Organism: Galdieria sulphuraria. Proteins placed by automatic annotation (unreviewed entries).

Other members. Genes: Gasu_24200 (M2X1P6)

Pathway: prephenate biosynthesis (metabolic intermediate biosynthesis) in Galdieria sulphuraria.
